Entner-Doudoroff pathway in Halarcobacter anaerophilus DSM 24636

Genome GCF_006459125.1 (Campylobacterota); 1 of 1 orthologous groups present.

- Eda, 2-keto-3-deoxy-6-phosphogluconate aldolase (COG0800; EC 4.1.2.14): AANAER_RS11705 (WP_129082061.1, 207 aa)
